Clusters of the STRING functional association network
Organism: Oryza meridionalis

Mixed, incl. Mono-/di-acylglycerol lipase, N-terminal, and Seed maturation protein: A0A0E0C131, A0A0E0C4M0, A0A0E0C677, A0A0E0CVG1, A0A0E0E1G5, A0A0E0FDP1
Mixed, incl. Pam16, and Pyroglutamyl peptidase: A0A0E0CD88, A0A0E0CGF5, A0A0E0D122, A0A0E0DV13, A0A0E0DX72, A0A0E0EI18
Mixed, incl. VHS domain, and CLASP N terminal: A0A0E0C4M4, A0A0E0C9I8, A0A0E0CCK4, A0A0E0CXK0, A0A0E0CYH9, A0A0E0DDA5, A0A0E0DFI2, A0A0E0DK88, A0A0E0EB98, A0A0E0EGY6
Mixed, incl. VHS domain, and Prefoldin beta-like: A0A0E0DDA5, A0A0E0DFI2, A0A0E0DK88, A0A0E0EB98, A0A0E0EGY6
Mixed, incl. Metallothionein, family 15, plant, and Cytochrome c oxidase subunit VII: A0A0E0BVW2, A0A0E0BX51, A0A0E0BXZ1, A0A0E0C433, A0A0E0C766, A0A0E0C868, A0A0E0CG08, A0A0E0CI53, A0A0E0CKG2, A0A0E0CKX5, A0A0E0CN12, A0A0E0CZ43, A0A0E0D4G8, A0A0E0DAN3, A0A0E0DDD5, A0A0E0DMU0, A0A0E0DS16, A0A0E0DSE9, A0A0E0E141, A0A0E0E441, A0A0E0E744, A0A0E0EDN5, A0A0E0EF96, A0A0E0EGN5, A0A0E0EJ28, A0A0E0EJ29, A0A0E0EKS6, A0A0E0EMX5, A0A0E0EMZ4, A0A0E0EMZ6, A0A0E0EMZ9, A0A0E0EQ61, A0A0E0ESR3, A0A0E0ETN5, A0A0E0EUP9, A0A0E0EZS5, A0A0E0F0X3, A0A0E0F1S9, A0A0E0F6K7
Mixed, incl. Metallothionein, family 15, plant, and Cytochrome c oxidase subunit VII: A0A0E0BX51, A0A0E0C766, A0A0E0CG08, A0A0E0CI53, A0A0E0CN12, A0A0E0CZ43, A0A0E0D4G8, A0A0E0DAN3, A0A0E0DDD5, A0A0E0DMU0, A0A0E0DS16, A0A0E0DSE9, A0A0E0E141, A0A0E0E441, A0A0E0E744, A0A0E0EDN5, A0A0E0EF96, A0A0E0EJ28, A0A0E0EJ29, A0A0E0EKS6, A0A0E0EMX5, A0A0E0EMZ4, A0A0E0EMZ6, A0A0E0EMZ9, A0A0E0EQ61, A0A0E0ETN5, A0A0E0EUP9, A0A0E0EZS5, A0A0E0F0X3, A0A0E0F1S9, A0A0E0F6K7
Mixed, incl. Metallothionein, family 15, plant, and ATG8-interacting protein 1/2: A0A0E0BX51, A0A0E0C766, A0A0E0CI53, A0A0E0CN12, A0A0E0CZ43, A0A0E0D4G8, A0A0E0DAN3, A0A0E0DMU0, A0A0E0DSE9, A0A0E0E441, A0A0E0E744, A0A0E0EJ29, A0A0E0EMX5, A0A0E0EMZ4, A0A0E0EMZ6, A0A0E0EMZ9, A0A0E0EQ61, A0A0E0ETN5, A0A0E0EUP9, A0A0E0EZS5, A0A0E0F6K7
Mixed, incl. Metallothionein, family 15, plant, and ATG8-interacting protein 1/2: A0A0E0BX51, A0A0E0C766, A0A0E0CI53, A0A0E0CN12, A0A0E0CZ43, A0A0E0D4G8, A0A0E0DAN3, A0A0E0DMU0, A0A0E0E441, A0A0E0EMX5, A0A0E0EMZ6, A0A0E0EQ61, A0A0E0ETN5, A0A0E0EZS5, A0A0E0F6K7
Mixed, incl. Metallothionein, family 15, plant, and ATG8-interacting protein 1/2: A0A0E0BX51, A0A0E0CI53, A0A0E0D4G8, A0A0E0DAN3, A0A0E0EMX5, A0A0E0ETN5, A0A0E0EZS5, A0A0E0F6K7
Mixed, incl. Cytochrome c oxidase subunit VII, and Metallothionein: A0A0E0DSE9, A0A0E0E744, A0A0E0EJ29, A0A0E0EMZ4, A0A0E0EMZ9, A0A0E0EUP9
Mixed, incl. Cytochrome c oxidase subunit VII, and Cell death in response to oxidative stress: A0A0E0CG08, A0A0E0DDD5, A0A0E0DS16, A0A0E0E141, A0A0E0EDN5, A0A0E0EF96, A0A0E0EJ28, A0A0E0EKS6, A0A0E0F0X3, A0A0E0F1S9
Mixed, incl. Cytochrome c oxidase subunit VII: A0A0E0CG08, A0A0E0DDD5, A0A0E0EKS6, A0A0E0F0X3, A0A0E0F1S9
Mixed, incl. Protein of unknown function DUF936, plant, and Protein BREVIS RADIX-like: A0A0E0BVW2, A0A0E0BXZ1, A0A0E0CKG2, A0A0E0EGN5, A0A0E0ESR3
Mostly uncharacterized, incl. Flowering-promoting factor 1, and Ricin B-like lectins: A0A0E0BZ08, A0A0E0C066, A0A0E0C402, A0A0E0C9L3, A0A0E0CB14, A0A0E0CKT0, A0A0E0CL70, A0A0E0CMA0, A0A0E0CQ40, A0A0E0CRC9, A0A0E0CVZ0, A0A0E0CWH4, A0A0E0CZV7, A0A0E0D0D5, A0A0E0D9X9, A0A0E0DCZ7, A0A0E0DHP6, A0A0E0DHQ4, A0A0E0DI75, A0A0E0DMK0, A0A0E0DN98, A0A0E0DQA5, A0A0E0DRT2, A0A0E0DTT7, A0A0E0DWD7, A0A0E0DZI6, A0A0E0E124, A0A0E0E1V4, A0A0E0E9S8, A0A0E0EBV0, A0A0E0EG01, A0A0E0EHG7, A0A0E0EJP1, A0A0E0ETR8, A0A0E0EXD5, A0A0E0F570, A0A0E0F5R8
Mixed, incl. Flowering-promoting factor 1, and Ricin B-like lectins: A0A0E0BZ08, A0A0E0C066, A0A0E0C9L3, A0A0E0CKT0, A0A0E0CMA0, A0A0E0CQ40, A0A0E0CRC9, A0A0E0CVZ0, A0A0E0CWH4, A0A0E0CZV7, A0A0E0D0D5, A0A0E0D9X9, A0A0E0DCZ7, A0A0E0DI75, A0A0E0DN98, A0A0E0DRT2, A0A0E0DTT7, A0A0E0DWD7, A0A0E0DZI6, A0A0E0E1V4, A0A0E0EG01, A0A0E0EJP1, A0A0E0EXD5, A0A0E0F570
Mixed, incl. Flowering-promoting factor 1, and Ricin B-like lectins: A0A0E0BZ08, A0A0E0C066, A0A0E0CKT0, A0A0E0CMA0, A0A0E0CRC9, A0A0E0D0D5, A0A0E0DCZ7, A0A0E0DI75, A0A0E0DN98, A0A0E0DRT2, A0A0E0DTT7, A0A0E0DWD7, A0A0E0DZI6, A0A0E0E1V4, A0A0E0EJP1, A0A0E0F570
Mixed, incl. Flowering-promoting factor 1, and Formation of anatomical boundary: A0A0E0C066, A0A0E0CMA0, A0A0E0DN98, A0A0E0DTT7, A0A0E0DWD7, A0A0E0DZI6
Mixed, incl. Flowering-promoting factor 1, and Ricin B-like lectins: A0A0E0BZ08, A0A0E0CKT0, A0A0E0D0D5, A0A0E0DI75, A0A0E0EJP1
Mixed, incl. DNA repair RAD52-like protein, and BORC complex: A0A0E0C402, A0A0E0CB14, A0A0E0CL70, A0A0E0DHP6, A0A0E0DHQ4, A0A0E0DMK0, A0A0E0DQA5, A0A0E0E124, A0A0E0E9S8, A0A0E0EHG7, A0A0E0ETR8, A0A0E0F5R8
Mixed, incl. BORC complex, and DNA repair RAD52-like protein: A0A0E0CB14, A0A0E0CL70, A0A0E0DMK0, A0A0E0DQA5, A0A0E0EHG7
Mixed, incl. Centriole, and Chitinase II: A0A0E0C0W9, A0A0E0C4Q3, A0A0E0CGH1, A0A0E0E1K3, A0A0E0ETQ0
Mixed, incl. Ca2+ pathway, and Respiratory supercomplex factor 2, mitochondrial: A0A0E0CMR0, A0A0E0CX08, A0A0E0D521, A0A0E0F4K3, A0A0E0F936
Respiratory chain complex II: A0A0E0CCQ2, A0A0E0CE23, A0A0E0CUU3, A0A0E0DE32, A0A0E0DQQ9, A0A0E0EC65
Mixed, incl. Transferase family, and Integument development: A0A0E0BYT9, A0A0E0CDW1, A0A0E0CE98, A0A0E0CR00, A0A0E0CR54, A0A0E0CTN8, A0A0E0CTP2, A0A0E0D689, A0A0E0D7D6, A0A0E0DAV0, A0A0E0DB59, A0A0E0DIX2, A0A0E0DIX3, A0A0E0DPF7, A0A0E0EB68, A0A0E0EV68, A0A0E0EWG6
Mostly uncharacterized, incl. Integument development, and AT-hook motif nuclear-localized protein: A0A0E0CR00, A0A0E0CR54, A0A0E0CTN8, A0A0E0CTP2, A0A0E0D7D6, A0A0E0DIX2, A0A0E0DIX3, A0A0E0DPF7, A0A0E0EB68, A0A0E0EV68, A0A0E0EWG6
Transferase family, and Serine carboxypeptidases, histidine active site: A0A0E0CR00, A0A0E0DIX2, A0A0E0DIX3, A0A0E0EB68, A0A0E0EV68, A0A0E0EWG6
Mixed, incl. Integument development, and AT-hook motif nuclear-localized protein: A0A0E0CR54, A0A0E0CTN8, A0A0E0CTP2, A0A0E0D7D6, A0A0E0DPF7
Transferase family, and E motif: A0A0E0BYT9, A0A0E0CDW1, A0A0E0D689, A0A0E0DAV0, A0A0E0DB59
Mixed, incl. Peptidase C1A, and Saposin-like: A0A0E0BXM2, A0A0E0BY12, A0A0E0BZ15, A0A0E0BZ16, A0A0E0C1B1, A0A0E0C3J3, A0A0E0C514, A0A0E0C5N4, A0A0E0C6X1, A0A0E0C6X2, A0A0E0C6X3, A0A0E0CD37, A0A0E0CJP2, A0A0E0CKA0, A0A0E0CKK1, A0A0E0CP26, A0A0E0CQL3, A0A0E0CQR2, A0A0E0D6E8, A0A0E0D6L6, A0A0E0D882, A0A0E0D9Z4, A0A0E0DBD1, A0A0E0DBE5, A0A0E0DCB1, A0A0E0DCL2, A0A0E0DGL9, A0A0E0DGN8, A0A0E0DJL6, A0A0E0DQ22, A0A0E0DTF4, A0A0E0DTV1, A0A0E0E187, A0A0E0E188, A0A0E0E3H9, A0A0E0E6T5, A0A0E0E6U6, A0A0E0EA85, A0A0E0EB76, A0A0E0ECU0, A0A0E0EGX7, A0A0E0EL19, A0A0E0EP22, A0A0E0EQK4, A0A0E0ESP3, A0A0E0EUZ9, A0A0E0F0E1, A0A0E0F3F1, A0A0E0F3M6, A0A0E0F416, A0A0E0F418, A0A0E0F806, A0A0E0FD64
Mixed, incl. Peptidase C1A, and Saposin-like: A0A0E0BXM2, A0A0E0BY12, A0A0E0BZ15, A0A0E0C1B1, A0A0E0C3J3, A0A0E0C514, A0A0E0C5N4, A0A0E0C6X1, A0A0E0C6X2, A0A0E0C6X3, A0A0E0CJP2, A0A0E0CKA0, A0A0E0CKK1, A0A0E0CP26, A0A0E0CQL3, A0A0E0CQR2, A0A0E0D6E8, A0A0E0D6L6, A0A0E0D882, A0A0E0D9Z4, A0A0E0DBD1, A0A0E0DBE5, A0A0E0DCB1, A0A0E0DGL9, A0A0E0DGN8, A0A0E0DJL6, A0A0E0DQ22, A0A0E0DTF4, A0A0E0DTV1, A0A0E0E188, A0A0E0E3H9, A0A0E0E6T5, A0A0E0EA85, A0A0E0EB76, A0A0E0ECU0, A0A0E0EGX7, A0A0E0EL19, A0A0E0EP22, A0A0E0EQK4, A0A0E0ESP3, A0A0E0EUZ9, A0A0E0F0E1, A0A0E0F3F1, A0A0E0F416, A0A0E0F418, A0A0E0F806, A0A0E0FD64
Mixed, incl. Peptidase C1A, and Saposin-like: A0A0E0BXM2, A0A0E0BY12, A0A0E0BZ15, A0A0E0C1B1, A0A0E0C3J3, A0A0E0C514, A0A0E0C5N4, A0A0E0C6X1, A0A0E0C6X2, A0A0E0C6X3, A0A0E0CJP2, A0A0E0CKA0, A0A0E0CKK1, A0A0E0CP26, A0A0E0CQR2, A0A0E0D6L6, A0A0E0D882, A0A0E0D9Z4, A0A0E0DBD1, A0A0E0DBE5, A0A0E0DCB1, A0A0E0DGL9, A0A0E0DGN8, A0A0E0DJL6, A0A0E0DQ22, A0A0E0DTF4, A0A0E0DTV1, A0A0E0E188, A0A0E0E3H9, A0A0E0E6T5, A0A0E0EB76, A0A0E0ECU0, A0A0E0EGX7, A0A0E0EL19, A0A0E0EQK4, A0A0E0ESP3, A0A0E0F0E1, A0A0E0F416, A0A0E0F418, A0A0E0F806, A0A0E0FD64
Mixed, incl. Peptidase C1A, and Saposin-like: A0A0E0BXM2, A0A0E0BZ15, A0A0E0C3J3, A0A0E0C514, A0A0E0C5N4, A0A0E0C6X1, A0A0E0C6X2, A0A0E0C6X3, A0A0E0CJP2, A0A0E0CKA0, A0A0E0CP26, A0A0E0CQR2, A0A0E0D6L6, A0A0E0D882, A0A0E0DBD1, A0A0E0DBE5, A0A0E0DCB1, A0A0E0DGL9, A0A0E0DGN8, A0A0E0DJL6, A0A0E0DQ22, A0A0E0DTF4, A0A0E0DTV1, A0A0E0E188, A0A0E0E3H9, A0A0E0E6T5, A0A0E0EB76, A0A0E0ECU0, A0A0E0EGX7, A0A0E0EQK4, A0A0E0ESP3, A0A0E0F0E1, A0A0E0F416, A0A0E0F418, A0A0E0F806
Mixed, incl. Peptidase C1A, and Saposin-like: A0A0E0BXM2, A0A0E0BZ15, A0A0E0C3J3, A0A0E0C514, A0A0E0C5N4, A0A0E0C6X1, A0A0E0C6X2, A0A0E0C6X3, A0A0E0CJP2, A0A0E0CKA0, A0A0E0CP26, A0A0E0CQR2, A0A0E0D6L6, A0A0E0DBD1, A0A0E0DBE5, A0A0E0DCB1, A0A0E0DGL9, A0A0E0DGN8, A0A0E0DJL6, A0A0E0DQ22, A0A0E0E188, A0A0E0E3H9, A0A0E0E6T5, A0A0E0EB76, A0A0E0EGX7, A0A0E0EQK4, A0A0E0ESP3, A0A0E0F0E1, A0A0E0F806
Peptidase C1A, and Saposin-like: A0A0E0BXM2, A0A0E0C3J3, A0A0E0C514, A0A0E0C5N4, A0A0E0C6X1, A0A0E0C6X2, A0A0E0C6X3, A0A0E0CJP2, A0A0E0CKA0, A0A0E0CP26, A0A0E0CQR2, A0A0E0D6L6, A0A0E0DBD1, A0A0E0DCB1, A0A0E0DGN8, A0A0E0DJL6, A0A0E0DQ22, A0A0E0E3H9, A0A0E0E6T5, A0A0E0EB76, A0A0E0EGX7, A0A0E0EQK4, A0A0E0ESP3, A0A0E0F806
Peptidase C1A, and Asparaginyl endopeptidase: A0A0E0BXM2, A0A0E0C3J3, A0A0E0C5N4, A0A0E0C6X1, A0A0E0C6X2, A0A0E0C6X3, A0A0E0CJP2, A0A0E0CKA0, A0A0E0CP26, A0A0E0D6L6, A0A0E0DBD1, A0A0E0DCB1, A0A0E0DJL6, A0A0E0E6T5, A0A0E0EB76, A0A0E0ESP3, A0A0E0F806
Mixed, incl. Plant myosin, class XI, motor domain, and Rad60/SUMO-like domain: A0A0E0CLR8, A0A0E0D0H3, A0A0E0DLD3, A0A0E0DN69, A0A0E0EAR3, A0A0E0EQ71, A0A0E0FBZ2, A0A0E0FDL6
Peptidase C1A, and Protein storage vacuole organization: A0A0E0BXM2, A0A0E0C5N4, A0A0E0C6X2, A0A0E0C6X3, A0A0E0CKA0, A0A0E0CP26, A0A0E0D6L6, A0A0E0DCB1, A0A0E0E6T5, A0A0E0EB76, A0A0E0ESP3, A0A0E0F806
Peptidase C1A: A0A0E0C6X2, A0A0E0CKA0, A0A0E0D6L6, A0A0E0DCB1, A0A0E0E6T5, A0A0E0EB76
KIX domain, and Serine carboxypeptidase: A0A0E0CPY2, A0A0E0DCB8, A0A0E0DGD3, A0A0E0EIX2, A0A0E0FB62
Programmed cell death involved in cell development, and Serine carboxypeptidase: A0A0E0CDI3, A0A0E0EFI5, A0A0E0EUS4, A0A0E0F5H8, A0A0E0FBX3
